Solute transport > carrier-mediated transport > CPA superfamily > CPA-2 family > proton:potassium cation antiporter (KEA)
Coffea canephora, MapMan bin assignment (PLAZA 5.0)

Identifier: 24.2.8.2.2
Parent bin: Solute transport > carrier-mediated transport > CPA superfamily > CPA-2 family

Genes assigned to this bin (5):
- Cc02_g03770
- Cc02_g20480
- Cc02_g37680
- Cc06_g11210
- Cc08_g10510
